Organism: Mus musculus (translated from human by orthology)
Modification: phosphorylation
Evidence: text mining, prediction, high-throughput screens or automatic expansion of pathway diagrams; not curated as such by hand; the effect may be indirect

Proteins and sites reported downstream:
1. Stat3: Tyr704 [Sparser; PMID 32767999]; Tyr705 [Sparser; PMID 32767999]

Upstream protein: Il20
Protein name: Interleukin-20